Pathway: Glycosaminoglycan biosynthesis - chondroitin sulfate / dermatan sulfate - Amphiprion ocellaris (clown anemonefish)
KEGG pathway aoce00532
Organism: Amphiprion ocellaris (clown anemonefish) (Eukaryotes > Animals > Fishes > other Teleostei)
The steps and any description are KEGG's general ones. This genome's genes are matched to them by orthology.
Class: Metabolism > Glycan biosynthesis and metabolism

[Glycosaminoglycan biosynthesis, linkage tetrasaccharide (module M00057, complete in this genome)]
(1) [Protein]-L-serine => (Xyl)1 (Ser)1. UDP-D-xylose + [Protein]-L-serine <=> UDP + G00154 (R05925, EC 2.4.2.26). Catalysed by protein xylosyltransferase: xylt2 (111565374), 111570442, 111587787.
(2) (Xyl)1 (Ser)1 => (Gal)1 (Xyl)1 (Ser)1. UDP-D-galactose + G00154 <=> UDP + G00155 (R05926, EC 2.4.1.133). Catalysed by xylosylprotein 4-beta-galactosyltransferase: b4galt7 (111585391).
(3) (Gal)1 (Xyl)1 (Ser)1 => (Gal)2 (Xyl)1 (Ser)1. UDP-D-galactose + G00155 <=> UDP + G00156 (R05927, EC 2.4.1.134). Catalysed by galactosylxylosylprotein 3-beta-galactosyltransferase: b3galt6 (111587882).
(4) (Gal)2 (Xyl)1 (Ser)1 => (Gal)2 (GlcA)1 (Xyl)1 (Ser)1. UDP-D-glucuronate + G00156 <=> UDP + G00157 (R05928, EC 2.4.1.135). Catalysed by galactosylgalactosylxylosylprotein 3-beta-glucuronosyltransferase 3: b3gat3 (111577134).

[Glycosaminoglycan biosynthesis, chondroitin sulfate backbone (module M00058, complete in this genome)]
(1) (Gal)2 (GlcA)1 (Xyl)1 (Ser)1 => (Gal)2 (GalNAc)1 (GlcA)1 (Xyl)1 (Ser)1. UDP-N-acetyl-D-galactosamine + G00157 <=> UDP + G00158 (R05929, EC 2.4.1.174). Catalysed by chondroitin sulfate N-acetylgalactosaminyltransferase 1/2: 111564714, csgalnact1a (111564820), csgalnact2 (111573086).
(2) (Gal)2 (GalNAc)1 (GlcA)1 (Xyl)1 (Ser)1 => (Gal)2 (GalNAc)1 (GlcA)2 (Xyl)1 (Ser)1. UDP-D-glucuronate + G00158 <=> UDP + G00159 (R05931, EC 2.4.1.226). Catalysed by chondroitin polymerizing factor: chpfa (111571847); chondroitin polymerizing factor 2: chpf2 (111578554); chondroitin sulfate synthase: chsy1 (111563342), 111576381, 129349024.
(3) (Gal)2 (GalNAc)1 (GlcA)2 (Xyl)1 (Ser)1 => (Gal)2 (GalNAc)2 (GlcA)2 (Xyl)1 (Ser)1. UDP-N-acetyl-D-galactosamine + G00159 <=> UDP + G00160 (R05932, EC 2.4.1.175). Catalysed by chondroitin polymerizing factor: chpfa; chondroitin sulfate synthase: chsy1, 111576381, 129349024.

[Further reactions]
Chondroitin <=> Dermatan (R04104, EC 5.1.3.19). Catalysed by chondroitin-glucuronate 5-epimerase: 111585095, dse (111587140).

[Other genes on the map]
111580724: carbohydrate sulfotransferase 11-like isoform X1 [K01017; EC 2.8.2.5]
111588672: carbohydrate sulfotransferase 11-like [K01017; EC 2.8.2.5]
chst11 (111589067): carbohydrate sulfotransferase 11 isoform X1 [K01017; EC 2.8.2.5]
111582235: carbohydrate sulfotransferase 3-like [K01020; EC 2.8.2.17]
chst3a (111584728): carbohydrate sulfotransferase 3a [K01020; EC 2.8.2.17]
usta (111569941): uronyl 2-sulfotransferase a isoform X1 [K03193; EC 2.8.2.-]
111579493: carbohydrate sulfotransferase 12-like [K04742; EC 2.8.2.5]
chst12a (111586416): carbohydrate sulfotransferase 12 [K04742; EC 2.8.2.5]
chst7 (111566462): carbohydrate sulfotransferase 7 [K04743; EC 2.8.2.17]
chst14 (111569592): carbohydrate sulfotransferase 14 [K08105; EC 2.8.2.35]
111570635: carbohydrate sulfotransferase 15-like [K08106; EC 2.8.2.33]
111580094: carbohydrate sulfotransferase 15-like [K08106; EC 2.8.2.33]

[Modules complete in this genome]
Glycosaminoglycan biosynthesis, linkage tetrasaccharide (M00057)
Glycosaminoglycan biosynthesis, chondroitin sulfate backbone (M00058)
